Glycerolipid metabolism - Blautia argi
KEGG pathway blau00561
Organism: Blautia argi (Prokaryotes > Bacteria > Clostridia > Blautia)
Projected from a reference pathway through KEGG orthologs, so not all of it need apply to this organism.
Class: Metabolism > Lipid metabolism

Reactions
* 1-Acyl-sn-glycerol 3-phosphate => Phosphatidate. Phosphatidate + CoA <=> 1-Acyl-sn-glycerol 3-phosphate + Acyl-CoA (R02241, EC 2.3.1.51). Catalysed by 1-acyl-sn-glycerol-3-phosphate acyltransferase: DQQ01_00225, DQQ01_01955.
* Glycerol => sn-Glycerol 3-phosphate. ATP + Glycerol <=> ADP + sn-Glycerol 3-phosphate (R00847, EC 2.7.1.30). Catalysed by glycerol kinase: glpK (DQQ01_08645).
* Acyl phosphate + sn-Glycerol 3-phosphate => 1-Acyl-sn-glycerol 3-phosphate. Acyl phosphate + sn-Glycerol 3-phosphate <=> 1-Acyl-sn-glycerol 3-phosphate + Orthophosphate (R12241, EC 2.3.1.275). Catalysed by acyl phosphate:glycerol-3-phosphate acyltransferase: DQQ01_04015, plsY (DQQ01_09770).
* 1,2-Diacyl-sn-glycerol => Phosphatidate. ATP + 1,2-Diacyl-sn-glycerol <=> ADP + Phosphatidate (R02240, EC 2.7.1.107). Catalysed by diacylglycerol kinase (ATP): DQQ01_03955.
* 1,2-Diacyl-sn-glycerol => 3-D-Glucosyl-1,2-diacylglycerol. UDP-glucose + 1,2-Diacyl-sn-glycerol <=> UDP + 3-D-Glucosyl-1,2-diacylglycerol (R02689, EC 2.4.1.315). Catalysed by processive 1,2-diacylglycerol beta-glucosyltransferase: DQQ01_04020.
* 3-D-Glucosyl-1,2-diacylglycerol => Diglucosyldiacylglycerol. 3-D-Glucosyl-1,2-diacylglycerol + UDP-glucose <=> Diglucosyldiacylglycerol + UDP (R04377, EC 2.4.1.315). Catalysed by processive 1,2-diacylglycerol beta-glucosyltransferase: DQQ01_04020.
* Digalactosyl-diacylglycerol => 1,2-Diacyl-3-beta-D-galactosyl-sn-glycerol. Digalactosyl-diacylglycerol + H2O <=> 1,2-Diacyl-3-beta-D-galactosyl-sn-glycerol + D-Galactose (R04470, EC 3.2.1.22). Catalysed by alpha-galactosidase: DQQ01_01735, DQQ01_06945, DQQ01_14875, DQQ01_15665, DQQ01_15745.
* 1,2-Diacyl-sn-glycerol => 1,2-Diacyl-3-alpha-D-glucosyl-sn-glycerol. UDP-glucose + 1,2-Diacyl-sn-glycerol <=> UDP + 1,2-Diacyl-3-alpha-D-glucosyl-sn-glycerol (R10850, EC 2.4.1.337). Catalysed by 1,2-diacylglycerol 3-alpha-glucosyltransferase: DQQ01_08355.
* D-Glyceraldehyde <=> D-Glycerate. D-Glyceraldehyde + NAD+ + H2O <=> D-Glycerate + NADH + H+ (R01752, EC 1.2.1.3). Catalysed by aldehyde dehydrogenase (NAD+): DQQ01_10875.
* D-Glycerate => 2-Phospho-D-glycerate. D-Glycerate + ATP <=> 2-Phospho-D-glycerate + ADP (R08572, EC 2.7.1.165). Catalysed by glycerate 2-kinase: DQQ01_04070.
* Acyl-[acyl-carrier protein] => Acyl phosphate. Acyl-[acyl-carrier protein] + Orthophosphate <=> Acyl phosphate + Acyl-carrier protein (R12240, EC 2.3.1.274). Catalysed by phosphate acyltransferase: DQQ01_08410.
